MapMan bin: Amino acid metabolism > biosynthesis > shikimate family > tryptophan > tryptophan synthase heterodimer > subunit alpha
Species: Cenchrus purpureus
Database: MapMan bin assignment (PLAZA 5.0)
Identifier: 4.1.5.3.5.1
Parent bin: Amino acid metabolism > biosynthesis > shikimate family > tryptophan > tryptophan synthase heterodimer

Genes assigned to this bin (24):
GWHGAORA009520, GWHGAORA009569, GWHGAORA020016, GWHGAORA020019, GWHGAORA020020, GWHGAORA020021, GWHGAORA020022, GWHGAORA020023, GWHGAORA020025, GWHGAORA020026, GWHGAORA020027, GWHGAORA020028, GWHGAORA020029, GWHGAORA020030, GWHGAORA020031, GWHGAORA020032, GWHGAORA020033, GWHGAORA020034, GWHGAORA020035, GWHGAORA046875, GWHGAORA050562, GWHGAORA050563, GWHGAORA050564, GWHGAORA050565
